Organism: Phaeovulum vinaykumarii. Proteins placed by automatic annotation (unreviewed entries).

Sub-pathway: AMP from IMP
Step 1 of 2: adenylosuccinate synthase (EC 6.3.4.4). Genes: purA (SAMN05421795_101430, A0A1N7JXQ0)
  IMP + L-aspartate + GTP = N(6)-(1,2-dicarboxyethyl)-AMP + GDP + phosphate + 2 H(+) [RHEA:15753]
Step 2 of 2: adenylosuccinate lyase (EC 4.3.2.2). Genes: SAMN05421795_101675 (A0A1N7K7C1)
  (2S)-2-[5-amino-1-(5-phospho-beta-D-ribosyl)imidazole-4-carboxamido]succinate = 5-amino-1-(5-phospho-beta-D-ribosyl)imidazole-4-carboxamide + fumarate [RHEA:23920]
  N(6)-(1,2-dicarboxyethyl)-AMP = fumarate + AMP [RHEA:16853]

Pathway: AMP biosynthesis via de novo pathway (purine metabolism) in Phaeovulum vinaykumarii.
